Organism: Thomasclavelia cocleata. Proteins placed by automatic annotation (unreviewed entries).

Sub-pathway: 3-deoxy-D-manno-octulosonate from D-ribulose 5-phosphate
Step 2 of 3: 3-deoxy-8-phosphooctulonate synthase (EC 2.5.1.55). Genes: kdsA (SAMN04489758_10434, A0A1I0CWH5)
  D-arabinose 5-phosphate + phosphoenolpyruvate + H2O = 3-deoxy-alpha-D-manno-2-octulosonate-8-phosphate + phosphate [RHEA:14053]

Pathway: 3-deoxy-D-manno-octulosonate biosynthesis (carbohydrate biosynthesis) in Thomasclavelia cocleata.
